Pentose phosphate pathway in Gemmiger formicilis

Class: Carbohydrate degradation. Proteins placed by automatic annotation (unreviewed entries).

Sub-pathway: D-glyceraldehyde 3-phosphate and beta-D-fructose 6-phosphate from D-ribose 5-phosphate and D-xylulose 5-phosphate (non-oxidative stage)
Step 2 of 3: transaldolase (EC 2.2.1.2). Genes: tal (SAMN02745178_02388, A0A1T4XV46)
  D-sedoheptulose 7-phosphate + D-glyceraldehyde 3-phosphate = D-erythrose 4-phosphate + beta-D-fructose 6-phosphate [RHEA:17053]
